Pathway: Chloroalkane and chloroalkene degradation - Corynebacterium callunae
KEGG pathway ccn00625
Organism: Corynebacterium callunae (Prokaryotes > Bacteria > Actinomycetota > Corynebacterium)
The steps and any description are KEGG's general ones. This genome's genes are matched to them by orthology.
Class: Metabolism > Xenobiotics biodegradation and metabolism

## Reactions
- Formaldehyde => Formate. Formaldehyde + NAD+ + H2O <=> Formate + NADH + H+ (R00604, EC 1.2.1.46). Catalysed by glutathione-independent formaldehyde dehydrogenase: H924_01410.
- trans-3-Chloro-2-propene-1-ol => trans-3-Chloroallyl aldehyde. trans-3-Chloro-2-propene-1-ol + NAD+ <=> trans-3-Chloroallyl aldehyde + NADH + H+ (R05233, EC 1.1.1.1). Catalysed by alcohol dehydrogenase, propanol-preferring: H924_11795.
- cis-3-Chloro-2-propene-1-ol => cis-3-Chloroallyl aldehyde. cis-3-Chloro-2-propene-1-ol + NAD+ <=> cis-3-Chloroallyl aldehyde + NADH + H+ (R05234, EC 1.1.1.1). Catalysed by alcohol dehydrogenase, propanol-preferring: H924_11795.
